# Polyamine metabolism > polyamine degradation > FAD-dependent polyamine oxidase activities > cytosolic polyamine oxidase (PAO1)

Organism: Panicum hallii
Source: MapMan bin assignment (PLAZA 5.0)

Genes assigned to this bin (2):
- Pahal.9G570200
- Pahal.9G569900

Identifier: 8.5.2.1
Parent bin: Polyamine metabolism > polyamine degradation > FAD-dependent polyamine oxidase activities
